Organism: Sphaerosporella brunnea. Proteins placed by automatic annotation (unreviewed entries).

Sub-pathway: phenylpyruvate from prephenate
Step 1 of 1: prephenate dehydratase (EC 4.2.1.51). Genes: FN846DRAFT_778589 (A0A5J5EWZ7)
  prephenate + H(+) = 3-phenylpyruvate + CO2 + H2O [RHEA:21648]

Pathway: L-phenylalanine biosynthesis (amino-acid biosynthesis) in Sphaerosporella brunnea.
